chorismate biosynthesis from 3-dehydroquinate

Organism: Glycine max
Source: SoyCyc table of 20230103 (computationally predicted pathway/genome database)

Identifier: PWY-6163
Pathway class: Chorismate Biosynthesis
Part of: chorismate biosynthesis I
Linked pathways: 3-dehydroquinate -> 3-dehydroquinate biosynthesis I
Evidence in the reference record: experimental

Summary (from the reference record of this pathway):
Background In this pathway chorismate is synthesized from 3-dehydroquinate. The pathway is found in prokaryotes (both bacteria and archaea) and several eukaryotes, including ascomycete fungi, apicomplexans, plants and algae [PMID 16963634]. However, it's starting point, 3-dehydroquinate, can be synthesized in different routes. In most microorganisms it is synthesized from D-erythrose 4-phosphate (see 3-dehydroquinate biosynthesis I), but the methanogens of the Euryarchaeota phylum utilize an alternative route [PMID 15182204] (see 3-dehydroquinate biosynthesis II (archaea)). Chorismate is an intermediate in the synthesis of the three aromatic amino acids: L-phenylalanine, L-tyrosine and L-tryptophan. These amino acids serve as substrates in other pathways for secondary metabolites such as alkaloids, flavonoids, lignin, coumarin, indole derivatives and other phenolic compounds [PMID 22296303]. Shikimate is an important intermediate in the chorismate biosynthetic pathway. It was first isolated from Japanese star anise. Shikimate is used for the production of some antiviral drugs used to halt the spread of the flu virus, but as a biosynthetic intermediate, it is usually not found in high concentrations in organisms. Shikimate can be easily harvested from the needles of several species of pine trees, and biosynthetic pathways in Escherichia coli have been enhanced to obtain sufficient amounts of the metabolite for commercial use. About this Pathway 3-deoxy-d-arabino-heptulosonate 7-phosphate synthase (DAHP synthase) catalyzes the condensation of phosphoenolpyruvate and D-erythrose 4-phosphate to form 3-deoxy-D-arabino-heptulosonate 7-phosphate (DAHP). It is a crucial enzyme that controls flux through the chorismate pathway in plants [PMID 22296303]. Three different isoforms of the enzyme encoded by aroF, aroG and aroH are expressed in Escherichia coli and these enzymes are subject to feedback inhibition by the aromatic amino acids produced [PMID 4884590]. 3-dehydroquinate synthase catalyzes the transformation of DAHP to 3-dehydroquinate (DHQ). While this reaction requires NAD as a cofactor, there is no net use of NAD as the reaction regenerates it. 3-dehydroquinate dehydratase hydrolyzes DHQ to 3-dehydroshikimate which is subsequently reduced to shikimate by shikimate dehydrogenase. Shikimate kinase catalyzes the fifth reaction in chorismate biosynthesis. The kinase forms a complex with the bifunctional DAHP synthase-chorismate mutase enzyme. The complex may serve as a regulatory unit [PMID 170268]. 5-enolpyruvoylshikimate-3-phosphate synthase catalyzes the penultimate step in chorismate biosynthesis. The synthase is activated by ammonium ions and exhibits allosteric behavior. Glyphosate (N-phosphonomethyl glycine) acts as a competitive inhibitor with respect to PEP and as a partial uncompetitive inhibitor with respect to shikimate 3-P [PMID 3111378, 7744055, 7589547]. Chorismate synthase acts in the shikimate pathway. It catalyses the conversion of 5-enolpyruvylshikimate 3-phosphate into chorismate, the key branch-point intermediate in aromatic biosynthesis.

Steps:
1. 3-dehydroquinate => H2O + 3-dehydroshikimate (EC 4.2.1.10; 3-DEHYDROQUINATE-DEHYDRATASE-RXN)
   enzyme: 3-dehydroquinate dehydratase, encoded by Glyma.01G082200
2. H+ + 3-dehydroshikimate + NADPH => shikimate + NADP+ (EC 1.1.1.25; SHIKIMATE-5-DEHYDROGENASE-RXN)
   enzyme: shikimate dehydrogenase, encoded by Glyma.20G230300, Glyma.10G158350, Glyma.08G264002, Glyma.01G082200, Glyma.03G242400, Glyma.19G239800
3. shikimate + ATP => H+ + shikimate 3-phosphate + ADP (EC 2.7.1.71; SHIKIMATE-KINASE-RXN)
   enzyme: shikimate kinase, encoded by Glyma.04G219200, Glyma.04G219300, Glyma.08G141500, Glyma.05G183700, Glyma.06G146632, Glyma.06G146566
4. shikimate 3-phosphate + phosphoenolpyruvate => 5-enolpyruvoyl-shikimate 3-phosphate + phosphate (EC 2.5.1.19; 2.5.1.19-RXN)
   enzyme: 3-phosphoshikimate 1-carboxyvinyltransferase, encoded by Glyma.01G139600, Glyma.03G027400
5. 5-enolpyruvoyl-shikimate 3-phosphate => phosphate + chorismate (EC 4.2.3.5; CHORISMATE-SYNTHASE-RXN)
   enzyme: chorismate synthase, encoded by Glyma.20G179500, Glyma.10G211400, Glyma.14G185633, Glyma.14G185666

Genes (18): Glyma.01G082200, Glyma.20G230300, Glyma.10G158350, Glyma.08G264002, Glyma.03G242400, Glyma.19G239800, Glyma.04G219200, Glyma.04G219300, Glyma.08G141500, Glyma.05G183700, Glyma.06G146632, Glyma.06G146566, Glyma.01G139600, Glyma.03G027400, Glyma.20G179500, Glyma.10G211400, Glyma.14G185633, Glyma.14G185666
